# Integrated stress response (ISR) signaling pathway - Yersinia enterocolitica FORC_002
KEGG pathway yef04156
Organism: Yersinia enterocolitica FORC_002 (Prokaryotes > Bacteria > Enterobacteria > Yersinia)
Projected from a reference pathway through KEGG orthologs, so not all of it need apply to this organism.
Class: Cellular Processes > Cell growth and death

[Genes]
* FORC2_3052: heat shock protein 90 [K04079]
* FORC2_t003: tRNA-Met [K14230]
* FORC2_t006: tRNA-Met [K14230]
* FORC2_t007: tRNA-Met [K14230]
* FORC2_t008: tRNA-Met [K14230]
* FORC2_t041: tRNA-Met [K14230]
* FORC2_t045: tRNA-Met [K14230]
* FORC2_t057: tRNA-Met [K14230]
* FORC2_3486: molecular chaperone DnaK [K04043]
* FORC2_3731: molecular chaperone GroEL [K04077; EC 5.6.1.7]
